Pathway: Bacterial secretion system - Lactobacillus iners
KEGG pathway lid03070
Organism: Lactobacillus iners (Prokaryotes > Bacteria > Bacilli > Lactobacillus)
Genes are placed on KEGG's reference pathway by orthology. The organism may not use every step.
Class: Environmental Information Processing > Membrane transport

Gram-negative bacteria secrete a wide range of proteins whose functions include biogenesis of organelles, such as pilli and flagella, nutrient acquisition, virulence, and efflux of drugs and other toxins. Six distinct secretion systems have been shown to mediate protein export through the inner and outer membranes of Gram-negative bacteria. These pathways are highly conserved throughout the Gram-negative bacterial species. In Gram-positive bacteria, secreted proteins are commonly translocated across the single membrane by the Sec pathway or the two-arginine (Tat) pathway.

Genes:
  secE (GYK47_06265): preprotein translocase subunit SecE [K03073]
  secG (GYK47_00300): preprotein translocase subunit SecG [K03075]
  secY (GYK47_06100): preprotein translocase subunit SecY [K03076]
  yajC (GYK47_03800): preprotein translocase subunit YajC [K03210]
  yidC (GYK47_01525): membrane protein insertase YidC [K03217]
  secA (GYK47_00190): preprotein translocase subunit SecA [K03070; EC 7.4.2.8]
  ftsY (GYK47_02930): signal recognition particle-docking protein FtsY [K03110]
  ffh (GYK47_02755): signal recognition particle protein [K03106; EC 3.6.5.4]
